# Ascorbate and aldarate metabolism - Pseudomonas tremae
KEGG pathway ptre00053
Organism: Pseudomonas tremae (Prokaryotes > Bacteria > other Gammaproteobacteria > Pseudomonas)
Genes are placed on KEGG's reference pathway by orthology. The organism may not use every step.
Only part of this genome's gene assignments is listed here.
Class: Metabolism > Carbohydrate metabolism

[Reactions]
  UDP-glucose => UDP-glucuronate. UDP-glucose + H2O + 2 NAD+ <=> UDP-glucuronate + 2 NADH + 2 H+ (R00286, EC 1.1.1.22). Catalysed by UDPglucose 6-dehydrogenase: I9H09_12535.
  L-Gulonate <=> L-Gulono-1,4-lactone. L-Gulono-1,4-lactone + H2O <=> L-Gulonate (R02933, EC 3.1.1.17). Catalysed by gluconolactonase: I9H09_05535.
  D-Glucuronolactone <=> D-Glucarate. D-Glucuronolactone + NAD+ + 2 H2O <=> D-Glucarate + NADH + H+ (R02957, EC 1.2.1.3). Catalysed by aldehyde dehydrogenase (NAD+): I9H09_08295, I9H09_09725.
  D-Glucarate <=> 5-Dehydro-4-deoxy-D-glucarate. D-Glucarate <=> 5-Dehydro-4-deoxy-D-glucarate + H2O (R02752, EC 4.2.1.40). Catalysed by glucarate dehydratase: gudD (I9H09_11105).
  5-Dehydro-4-deoxy-D-glucarate <=> 2,5-Dioxopentanoate. 5-Dehydro-4-deoxy-D-glucarate <=> 2,5-Dioxopentanoate + H2O + CO2 (R02279, EC 4.2.1.41). Catalysed by 5-dehydro-4-deoxyglucarate dehydratase: kdgD (I9H09_20075).
  2,5-Dioxopentanoate <=> 2-Oxoglutarate. 2,5-Dioxopentanoate + NADP+ + H2O <=> 2-Oxoglutarate + NADPH + H+ (R00264, EC 1.2.1.26, 1.2.1.3). Catalysed by aldehyde dehydrogenase (NAD+): I9H09_08295, I9H09_09725; 2,5-dioxopentanoate dehydrogenase: I9H09_10950.
  D-Glucarate <=> 2-Dehydro-3-deoxy-D-glucarate. D-Glucarate <=> 2-Dehydro-3-deoxy-D-glucarate + H2O (R08056, EC 4.2.1.40). Catalysed by glucarate dehydratase: gudD.
  D-Galactarate <=> 5-Dehydro-4-deoxy-D-glucarate. D-Galactarate <=> 5-Dehydro-4-deoxy-D-glucarate + H2O (R05608, EC 4.2.1.42). Catalysed by galactarate dehydratase: garD (I9H09_20065).
